Organism: Streptomyces fulvorobeus. Proteins placed by automatic annotation (unreviewed entries).

Other members. Genes: Sfulv_46470 (A0A7J0CDQ3)

Pathway: L-ascorbate biosynthesis (cofactor biosynthesis) in Streptomyces fulvorobeus.
